Pathway: Sphingolipid metabolism - Burkholderia diffusa
KEGG pathway bdf00600
Organism: Burkholderia diffusa (Prokaryotes > Bacteria > Betaproteobacteria > Burkholderia)
The steps and any description are KEGG's general ones. This genome's genes are matched to them by orthology.
Class: Metabolism > Lipid metabolism

[Reactions]
- N-Acylsphingosine => Glucosylceramide. UDP-glucose + N-Acylsphingosine <=> UDP + Glucosylceramide (R01497, EC 2.4.1.80). Catalysed by ceramide glucosyltransferase: WI26_05380, WI26_24780.
- Gangliotriaosylceramide-II3 sulfate => Lactosylceramide sulfate. Gangliotriaosylceramide-II3 sulfate + H2O <=> Lactosylceramide sulfate + N-Acetyl-D-galactosamine (R12963, EC 3.2.1.52). Catalysed by hexosaminidase: WI26_13610.
- Globoside => alpha-D-Galactosyl-(1->4)-beta-D-galactosyl-(1->4)-beta-D-glucosyl-(1<->1)-ceramide. alpha-D-Galactosyl-(1->4)-beta-D-galactosyl-(1->4)-beta-D-glucosyl-(1<->1)-ceramide + N-Acetyl-D-galactosamine <=> Globoside + H2O (R04184, EC 3.2.1.52). Catalysed by hexosaminidase: WI26_13610.
- N-Acetyl-D-galactosaminyl-(N-acetylneuraminyl)-D-galactosyl-D-glucosylceramide => GM3. N-Acetyl-D-galactosaminyl-(N-acetylneuraminyl)-D-galactosyl-D-glucosylceramide + H2O <=> GM3 + N-Acetyl-D-galactosamine (R04586, EC 3.2.1.52). Catalysed by hexosaminidase: WI26_13610.
- GA2 => Lactosylceramide. GA2 + H2O <=> Lactosylceramide + N-Acetyl-D-galactosamine (R03492, EC 3.2.1.52). Catalysed by hexosaminidase: WI26_13610.
